Organism: Homo sapiens

Components:
1. RPS19 (Small ribosomal subunit protein eS19, UniProt P39019)
2. SP110 (Sp110 nuclear body protein, UniProt Q9HB58)
3. ZNF236 (Zinc finger protein 236, UniProt Q9UL36)

hu.MAP: huMAP3_07782.1
Evidence: machine learning method evidence used in automatic assertion (ECO:0008004)

Complex: Predicted complex RPS19-SP110-ZNF236
Complex Portal accession: CPX-19556